Organism: Buttiauxella noackiae ATCC 51607. Proteins placed by automatic annotation (unreviewed entries).

Sub-pathway: prephenate from chorismate
Step 1 of 1: chorismate mutase (EC 5.4.99.5); prephenate dehydrogenase (EC 1.3.1.12). Genes: M979_2474 (A0A1B7HM82)
  chorismate = prephenate [RHEA:13897]
  prephenate + NAD(+) = 3-(4-hydroxyphenyl)pyruvate + CO2 + NADH [RHEA:13869]
Step 1 of 1: chorismate mutase (EC 5.4.99.5); prephenate dehydratase (EC 4.2.1.51). Genes: M979_2472 (A0A1B7HM93)
  chorismate = prephenate [RHEA:13897]
  prephenate + H(+) = 3-phenylpyruvate + CO2 + H2O [RHEA:21648]

Pathway: prephenate biosynthesis (metabolic intermediate biosynthesis) in Buttiauxella noackiae ATCC 51607.
